One subsystem of Aliivibrio_finisterrensis_MAG_01_testmultiplegenomes (TheMEMOLab/SalmonMicrobialGenomeAtlas_SMGA), a genome-scale metabolic model of Aliivibrio finisterrensis: 26 reactions and 18 genes.

1. N-Acetyl-D-glucosamine(anhydrous)N-Acetylmuramyl-tripeptide amidase
   N-Acetyl-D-glucosamine(anhydrous)N-Acetylmuramyl-tripeptide + H2O → L-alanine-D-glutamate-meso-2,6-diaminoheptanedioate + N-Acetyl-D-glucosamine(anhydrous)N-Acetylmuramic acid  (cytosol)
   Genes: Aliivibrio_finisterrensis_MAG_01__testmultiplegenomes.RAST.CDS.1222 or Aliivibrio_finisterrensis_MAG_01__testmultiplegenomes.RAST.CDS.104

2. apolipoprotein N-acyltransferase (phosphatidylethanolamine, periplasm)
   applipoprotein + phosphatidylethanolamine (dihexadecanoyl, n-C16:0) ⇌ 2-Acyl-sn-glycero-3-phosphoethanolamine (n-C16:0) + H+ + Lipoprotein  (cytosol)
   Genes: Aliivibrio_finisterrensis_MAG_01__testmultiplegenomes.RAST.CDS.733

3. apolipoprotein N-acyltransferase (phosphatidylglycerol, periplasm)
   applipoprotein + Phosphatidylglycerol (dihexadecanoyl, n-C16:0) ⇌ 2-Acyl-sn-glycero-3-phosphoglycerol (n-C16:0) + H+ + Lipoprotein  (cytosol)
   Genes: Aliivibrio_finisterrensis_MAG_01__testmultiplegenomes.RAST.CDS.733

4. anhydrous-N-Acetylmuramyl-tripeptide amidase
   1,6-anhydrous-N-Acetylmuramyl-tripeptide + H2O → L-alanine-D-glutamate-meso-2,6-diaminoheptanedioate + 1,6-anhydrous-N-Acetylmuramate  (cytosol)
   Genes: Aliivibrio_finisterrensis_MAG_01__testmultiplegenomes.RAST.CDS.1222 or Aliivibrio_finisterrensis_MAG_01__testmultiplegenomes.RAST.CDS.104

5. anhydrous-N-Acetylmuramyl-tetrapeptide amidase
   1,6-anhydrous-N-Acetylmuramyl-tetrapeptide + H2O → L-alanine-D-glutamate-meso-2,6-diaminoheptanedioate-D-alanine + 1,6-anhydrous-N-Acetylmuramate  (cytosol)
   Genes: Aliivibrio_finisterrensis_MAG_01__testmultiplegenomes.RAST.CDS.1222 or Aliivibrio_finisterrensis_MAG_01__testmultiplegenomes.RAST.CDS.104

6. Hexadecanoyl(palmitoyl)-glycerol-3-phosphate O-acyltransferase
   Glycerol 3-phosphate + fa6coa,Iso-C16:0 CoA Isohexadecanoyl-CoA ⇌ 1-hexadecanoyl-sn-glycerol 3-phosphate + CoA  (cytosol)
   Genes: Aliivibrio_finisterrensis_MAG_01__testmultiplegenomes.RAST.CDS.1149

7. murein D,D-carboxypeptidase (murein5px4p) (periplasm)
   H2O + two disacharide linked murein units, pentapeptide crosslinked tetrapeptide (A2pm->D-ala) (middle of chain) ⇌ D-alanine + two disacharide linked murein units, tetrapeptide corsslinked tetrapeptide (A2pm->D-ala) (middle of chain)  (cytosol)
   Genes: Aliivibrio_finisterrensis_MAG_01__testmultiplegenomes.RAST.CDS.563 or Aliivibrio_finisterrensis_MAG_01__testmultiplegenomes.RAST.CDS.307

8. murein D,D-carboxypeptidase (murein5p4p) (periplasm)
   H2O + two linked disacharide pentapeptide and tetrapeptide murein units (uncrosslinked, middle of chain) ⇌ D-alanine + two linked disacharide tetrapeptide murein units (uncrosslinked, middle of chain)  (cytosol)
   Genes: Aliivibrio_finisterrensis_MAG_01__testmultiplegenomes.RAST.CDS.307 or Aliivibrio_finisterrensis_MAG_01__testmultiplegenomes.RAST.CDS.563

9. murein D,D-endopeptidase (murein4px4px4p) (periplasm)
   H2O + three disacharide linked murein units (tetrapeptide crosslinked tetrapeptide (A2pm->D-ala) & tetrapeptide corsslinked tetrapepti... <Preview truncated at 128 characters> ⇌ three disacharide linked murein units (tetrapeptide crosslinked tetrapeptide (A2pm->D-ala), one uncrosslinked tetrapaptide) (mid... <Preview truncated at 128 characters>  (cytosol)
   Genes: Aliivibrio_finisterrensis_MAG_01__testmultiplegenomes.RAST.CDS.563 or Aliivibrio_finisterrensis_MAG_01__testmultiplegenomes.RAST.CDS.307

10. phosphoglucosamine mutase, EC 5.4.2.10
   D-Glucosamine 1-phosphate ⇌ D-Glucosamine 6-phosphate  (cytosol)
   Genes: Aliivibrio_finisterrensis_MAG_01__testmultiplegenomes.RAST.CDS.314

11. Stearoyl-glycerol-3-phosphate O-acyltransferase
   Glycerol 3-phosphate + Stearoyl-CoA (n-C18:0CoA) → 1-octadecanoyl-sn-glycerol 3-phosphate + CoA  (cytosol)
   Genes: Aliivibrio_finisterrensis_MAG_01__testmultiplegenomes.RAST.CDS.1149

12. Tetradecanoyl-CoA(myristoyl)-glycerol-3-phosphate O-acyltransferase
   Glycerol 3-phosphate + Tetradecanoyl-CoA (n-C14:0CoA) ⇌ 1-tetradecanoyl-sn-glycerol 3-phosphate + CoA  (cytosol)
   Genes: Aliivibrio_finisterrensis_MAG_01__testmultiplegenomes.RAST.CDS.1149

13. DTDP-4-Dehydrorhamnose 3, 5-Epimerase, EC 5.1.3.13
   dTDP-4-dehydro-6-deoxy-alpha-D-glucose(2-) → dTDP-4-dehydro-6-deoxy-L-mannose(2-)  (cytosol)

14. UDP-N-acetylmuramoyl-L-alanyl-D-glutamyl-L-lysine:alanyl-D-alanine
   D-Alanyl-D-alanine + ATP + UDP-N-acetylmuramoyl-L-alanyl-gamma-D-glutamyl-L-lysine ⇌ ADP + H+ + phosphate + UDP-N-acetylmuramoyl-L-alanyl-gamma-D-glutamyl-L-lysyl-D-alanyl-D-alanine  (cytosol)
   Genes: Aliivibrio_finisterrensis_MAG_01__testmultiplegenomes.RAST.CDS.1243

15. phospho-N-acetylmuramoyl-pentapeptide-transferase (gamma-glutamate), EC 2.7.8.13
   UDP-N-acetylmuramoyl-L-alanyl-gamma-D-glutamyl-L-lysyl-D-alanyl-D-alanine + Undecaprenyl phosphate → Undecaprenyl-diphospho-N-acetylmuramoyl-L-alanyl-gamma-D-glutamyl-L-lysyl-D-alanyl-D-alanine + UMP  (cytosol)
   Genes: Aliivibrio_finisterrensis_MAG_01__testmultiplegenomes.RAST.CDS.1242

16. UDP-N-acetylglucosamine-N-acetylmuramyl-(pentapeptide)pyrophosphoryl-undecaprenol N-acetylglucosamine transferase, EC 2.4.1.227
   Undecaprenyl-diphospho-N-acetylmuramoyl-L-alanyl-gamma-D-glutamyl-L-lysyl-D-alanyl-D-alanine + UDP-N-acetyl-alpha-D-glucosamine(2-) → H+ + Undecaprenyl-diphospho-N-acetylmuramoyl-(N-acetylglucosamine)-L-alanyl-gamma-D-glutamyl-L-lysyl-D-alanyl-D-alanine + UDP  (cytosol)
   Genes: Aliivibrio_finisterrensis_MAG_01__testmultiplegenomes.RAST.CDS.1239

17. UDP-N-acetylenolpyruvoylglucosamine reductase, EC 1.3.1.98
   H+ + NADPH + UDP-N-acetyl-3-O-(1-carboxyvinyl)-D-glucosamine → NADP+ + UDP-N-acetylmuramate  (cytosol)

18. UDP-N-acetylmuramoyl-L-alanine synthetase, EC 6.3.2.8
   L-alanine + ATP + UDP-N-acetylmuramate → ADP + H+ + phosphate + UDP-N-acetylmuramoyl-L-alanine  (cytosol)
   Genes: Aliivibrio_finisterrensis_MAG_01__testmultiplegenomes.RAST.CDS.1238

19. UDP-N-acetylmuramoyl-L-alanyl-D-glutamate synthetase, EC 6.3.2.9
   ATP + D-Glutamate + UDP-N-acetylmuramoyl-L-alanine → ADP + H+ + phosphate + UDP-N-acetylmuramoyl-L-alanyl-D-glutamate  (cytosol)
   Genes: Aliivibrio_finisterrensis_MAG_01__testmultiplegenomes.RAST.CDS.1241

20. UDP-N-acetylmuramoyl-L-alanyl-D-glutamyl-meso-2,6-diaminopimelate synthetase, EC 6.3.2.13
   meso-2,6-Diaminoheptanedioate + ATP + UDP-N-acetylmuramoyl-L-alanyl-D-glutamate → ADP + H+ + phosphate + UDP-N-acetylmuramoyl-L-alanyl-D-gamma-glutamyl-meso-2,6-diaminopimelate  (cytosol)
   Genes: Aliivibrio_finisterrensis_MAG_01__testmultiplegenomes.RAST.CDS.1244

21. UDP-N-acetylmuramoyl-L-alanyl-D-glutamyl-meso-2,6-diaminopimeloyl-D-alanyl-D-alanine synthetase, EC 6.3.2.10
   D-Alanyl-D-alanine + ATP + UDP-N-acetylmuramoyl-L-alanyl-D-gamma-glutamyl-meso-2,6-diaminopimelate → ADP + H+ + phosphate + UDP-N-acetylmuramoyl-L-alanyl-D-glutamyl-meso-2,6-diaminopimeloyl-D-alanyl-D-alanine  (cytosol)
   Genes: Aliivibrio_finisterrensis_MAG_01__testmultiplegenomes.RAST.CDS.1243

22. phospho-N-acetylmuramoyl-pentapeptide-transferase (meso-2,6-diaminopimelate), EC 2.7.8.13
   Undecaprenyl phosphate + UDP-N-acetylmuramoyl-L-alanyl-D-glutamyl-meso-2,6-diaminopimeloyl-D-alanyl-D-alanine → Undecaprenyl-diphospho-N-acetylmuramoyl-L-alanyl-D-glutamyl-meso-2,6-diaminopimeloyl-D-alanyl-D-alanine + UMP  (cytosol)
   Genes: Aliivibrio_finisterrensis_MAG_01__testmultiplegenomes.RAST.CDS.1242

23. UDP-N-acetylglucosamine-N-acetylmuramyl-(pentapeptide)pyrophosphoryl-undecaprenol N-acetylglucosamine transferase, EC 2.4.1.227
   UDP-N-acetyl-alpha-D-glucosamine(2-) + Undecaprenyl-diphospho-N-acetylmuramoyl-L-alanyl-D-glutamyl-meso-2,6-diaminopimeloyl-D-alanyl-D-alanine → H+ + Undecaprenyl-diphospho-N-acetylmuramoyl-(N-acetylglucosamine)-L-ala-D-glu-meso-2,6-diaminopimeloyl-D-ala-D-ala + UDP  (cytosol)
   Genes: Aliivibrio_finisterrensis_MAG_01__testmultiplegenomes.RAST.CDS.1239

24. Peptidoglycan subunit synthesis
   Peptidoglycan polymer (n-1 subunits) + H+ + Undecaprenyl-diphospho-N-acetylmuramoyl-(N-acetylglucosamine)-L-ala-D-glu-meso-2,6-diaminopimeloyl-D-ala-D-ala → Peptidoglycan polymer (n subunits) + CO2 + Undecaprenyl diphosphate  (cytosol)
   Genes: Aliivibrio_finisterrensis_MAG_01__testmultiplegenomes.RAST.CDS.1396 or Aliivibrio_finisterrensis_MAG_01__testmultiplegenomes.RAST.CDS.46 or Aliivibrio_finisterrensis_MAG_01__testmultiplegenomes.RAST.CDS.1202

25. undecaprenyl-diphosphatase
   H2O + Undecaprenyl diphosphate → H+ + phosphate + Undecaprenyl phosphate  (cytosol)
   Genes: Aliivibrio_finisterrensis_MAG_01__testmultiplegenomes.RAST.CDS.1071

26. URFGTT, EC 2.1.1.163, 2.1.1.201
   2-Octaprenyl-6-methoxy-1,4-benzoquinone + S-Adenosyl-L-methionine → 2-Octaprenyl-3-methyl-6-methoxy-1,4-benzoquinone + S-Adenosyl-L-homocysteine + H+  (cytosol)
   Genes: Aliivibrio_finisterrensis_MAG_01__testmultiplegenomes.RAST.CDS.529

Genes: Aliivibrio_finisterrensis_MAG_01__testmultiplegenomes.RAST.CDS.1222, Aliivibrio_finisterrensis_MAG_01__testmultiplegenomes.RAST.CDS.104, Aliivibrio_finisterrensis_MAG_01__testmultiplegenomes.RAST.CDS.733, Aliivibrio_finisterrensis_MAG_01__testmultiplegenomes.RAST.CDS.1149, Aliivibrio_finisterrensis_MAG_01__testmultiplegenomes.RAST.CDS.563, Aliivibrio_finisterrensis_MAG_01__testmultiplegenomes.RAST.CDS.307, Aliivibrio_finisterrensis_MAG_01__testmultiplegenomes.RAST.CDS.1242, Aliivibrio_finisterrensis_MAG_01__testmultiplegenomes.RAST.CDS.1396, Aliivibrio_finisterrensis_MAG_01__testmultiplegenomes.RAST.CDS.46, Aliivibrio_finisterrensis_MAG_01__testmultiplegenomes.RAST.CDS.1202, Aliivibrio_finisterrensis_MAG_01__testmultiplegenomes.RAST.CDS.314, Aliivibrio_finisterrensis_MAG_01__testmultiplegenomes.RAST.CDS.1244, Aliivibrio_finisterrensis_MAG_01__testmultiplegenomes.RAST.CDS.1243, Aliivibrio_finisterrensis_MAG_01__testmultiplegenomes.RAST.CDS.1239, Aliivibrio_finisterrensis_MAG_01__testmultiplegenomes.RAST.CDS.1241, Aliivibrio_finisterrensis_MAG_01__testmultiplegenomes.RAST.CDS.1238, Aliivibrio_finisterrensis_MAG_01__testmultiplegenomes.RAST.CDS.1071, Aliivibrio_finisterrensis_MAG_01__testmultiplegenomes.RAST.CDS.529

Subsystem: Cell wall biosynthesis